# Cysteine and methionine metabolism - Qipengyuania algicola
KEGG pathway qid00270
Organism: Qipengyuania algicola (Prokaryotes > Bacteria > Alphaproteobacteria > Qipengyuania)
The steps and any description are KEGG's general ones. This genome's genes are matched to them by orthology.
Only part of this genome's gene assignments is listed here.
Class: Metabolism > Amino acid metabolism

Cysteine and methionine are sulfur-containing amino acids. Cysteine is synthesized from serine through different pathways in different organism groups. In bacteria and plants, cysteine is converted from serine (via acetylserine) by transfer of hydrogen sulfide. In animals, methionine-derived homocysteine is used as sulfur source and its condensation product with serine (cystathionine) is converted to cysteine. Cysteine is metabolized to pyruvate in multiple routes. Methionine is an essential amino acid, which animals cannot synthesize. In bacteria and plants, methionine is synthesized from aspartate. S-Adenosylmethionine (SAM), synthesized from methionine and ATP, is a methyl group donor in many important transfer reactions including DNA methylation for regulation of gene expression. SAM may also be used to regenerate methionine in the methionine salvage pathway.

Methionine degradation (module M00035, partly present):
Step 1: L-Methionine => S-Adenosyl-L-methionine. Orthophosphate + Diphosphate + S-Adenosyl-L-methionine <=> ATP + L-Methionine + H2O (R00177, EC 2.5.1.6). Catalysed by S-adenosylmethionine synthetase: metK (ACFCW2_06510).
Step 2: S-Adenosyl-L-methionine => S-Adenosyl-L-homocysteine. Reaction R04858.
Step 3: S-Adenosyl-L-homocysteine => L-Homocysteine. S-Adenosyl-L-homocysteine + H2O <=> Adenosine + L-Homocysteine (R00192, EC 3.13.2.1). Catalysed by adenosylhomocysteinase: ahcY (ACFCW2_13560).
Step 4: L-Serine + L-Homocysteine => L-Cystathionine. Reaction R01290.

Further reactions:
- L-Cystathionine => L-Homocysteine. L-Cystathionine + H2O <=> L-Homocysteine + Ammonia + Pyruvate (R01286, EC 4.4.1.13). Catalysed by cysteine-S-conjugate beta-lyase: metC (ACFCW2_01770).
- O-Acetyl-L-serine + Hydrogen sulfide => L-Cysteine. O-Acetyl-L-serine + Hydrogen sulfide <=> L-Cysteine + Acetate (R00897, EC 2.5.1.47). Catalysed by cysteine synthase: cysK (ACFCW2_12595).
- L-Cysteine <=> Pyruvate. L-Cysteine + H2O <=> Hydrogen sulfide + Pyruvate + Ammonia (R00782, EC 4.4.1.13). Catalysed by cysteine-S-conjugate beta-lyase: metC.
- L-Cystine => Thiocysteine. L-Cystine + H2O <=> Pyruvate + Ammonia + Thiocysteine (R02408, EC 4.4.1.13). Catalysed by cysteine-S-conjugate beta-lyase: metC.
- O-Phospho-L-serine => L-Cysteine. O-Phospho-L-serine + Hydrogen sulfide <=> L-Cysteine + Orthophosphate (R07274, EC 2.5.1.47). Catalysed by cysteine synthase: cysK.
